Proline degradation in Methanomassiliicoccaceae archaeon DOK

Genome GCA_009911715.1 (Thermoplasmatota); 1 of 2 orthologous groups present.

- AdhE, Succinate-semialdehyde dehydrogenase (COG1012; EC 1.2.1.16): JS82_00175 (QHK16649.1, 493 aa), JS82_08345 (QHK18115.1, 461 aa)
Not found in this genome: PutA (COG0506)
